A KEGG organism pathway
Organism: Advenella alkanexedens (Prokaryotes > Bacteria > Betaproteobacteria > Advenella)
Projected from a reference pathway through KEGG orthologs, so not all of it need apply to this organism.

Reaction sequence 1
1) Acetyl-CoA <=> Acetyl phosphate. Acetyl-CoA + Orthophosphate <=> CoA + Acetyl phosphate (R00230, EC 2.3.1.8). Catalysed by phosphate acetyltransferase: Q3V95_13215.
2) Acetyl phosphate <=> Acetate. ATP + Acetate <=> ADP + Acetyl phosphate (R00315, EC 2.7.2.1). Catalysed by acetate kinase: Q3V95_13210.

Further reactions
L-Cysteate => Taurine. L-Cysteate <=> Taurine + CO2 (R01682, EC 4.1.1.15). Catalysed by glutamate decarboxylase: Q3V95_02340.
Taurine => 5-L-Glutamyl-taurine. (5-L-Glutamyl)-peptide + Taurine <=> Peptide + 5-L-Glutamyl-taurine (R01687, EC 2.3.2.2). Catalysed by gamma-glutamyltranspeptidase / glutathione hydrolase: ggt (Q3V95_00360).
3-Sulfino-L-alanine => Hypotaurine. 3-Sulfino-L-alanine <=> Hypotaurine + CO2 (R02466, EC 4.1.1.15). Catalysed by glutamate decarboxylase: Q3V95_02340.

The pathway described above: Taurine and hypotaurine metabolism - Advenella alkanexedens
KEGG pathway aaln00430
Class: Metabolism > Metabolism of other amino acids

Modules complete in this genome
Phosphate acetyltransferase-acetate kinase pathway, acetyl-CoA => acetate (M00579)
